Organism: Empedobacter falsenii 1681-1, genome GCF_013488205.1 (Bacteroidota); 1 of 4 orthologous groups of one pathway present.

- TamB, Autotransporter translocation and assembly protein TamB (COG2911): FH779_RS03695 (WP_244958016.1, 1682 aa), FH779_RS06010 (WP_180906375.1, 1531 aa)
Not found in this genome: FhaC (COG2831), Hia (COG5295), EstA (COG5571)

Pathway or system: Type V secretion system.
